Tetrahydrofolate interconversion in Planktosalinus lacus

Class: One-carbon metabolism. Proteins placed by automatic annotation (unreviewed entries).

Member: glycine hydroxymethyltransferase (EC 2.1.2.1). Genes: glyA (GCM10011312_04770, A0A8J2V8S4)
  (6R)-5,10-methylene-5,6,7,8-tetrahydrofolate + glycine + H2O = (6S)-5,6,7,8-tetrahydrofolate + L-serine [RHEA:15481]
Member: formate--tetrahydrofolate ligase (EC 6.3.4.3). Genes: fhs (GCM10011312_08110, A0A8J2Y8H9)
  (6S)-5,6,7,8-tetrahydrofolate + formate + ATP = (6R)-10-formyltetrahydrofolate + ADP + phosphate [RHEA:20221]
Member: methenyltetrahydrofolate cyclohydrolase (EC 3.5.4.9); methylenetetrahydrofolate dehydrogenase (NADP(+)) (EC 1.5.1.5). Genes: folD (GCM10011312_25690, A0A8J2YBU0)
  (6R)-5,10-methenyltetrahydrofolate + H2O = (6R)-10-formyltetrahydrofolate + H(+) [RHEA:23700]
  (6R)-5,10-methylene-5,6,7,8-tetrahydrofolate + NADP(+) = (6R)-5,10-methenyltetrahydrofolate + NADPH [RHEA:22812]
